Organism: Arabidopsis thaliana
Source: MapMan bin assignment (MapMan store resource 532)

Endonuclease (1):
AT1G48360

Formation factor (1):
- AT4G14970 (fanconi anemia group D2 protein)

Crosslink repair helicase (1):
AT5G08110

MapMan bin: Cell division > meiotic recombination > meiotic crossover > class II interference-insensitive crossover pathway > MUS81-independent pathway
Identifier: 13.3.5.2.2
Parent bin: Cell division > meiotic recombination > meiotic crossover > class II interference-insensitive crossover pathway
Child terms with annotated genes: Cell division > meiotic recombination > meiotic crossover > class II interference-insensitive crossover pathway > MUS81-independent pathway > endonuclease (FAN1) (1); Cell division > meiotic recombination > meiotic crossover > class II interference-insensitive crossover pathway > MUS81-independent pathway > meiotic crossover formation factor (FANCD2) (1); Cell division > meiotic recombination > meiotic crossover > class II interference-insensitive crossover pathway > MUS81-independent pathway > crosslink repair helicase (HRQ1) (1)
